Target: Syp
Organism: Rattus norvegicus (translated from human by orthology)
Identifier: A0A8I6AQE3

Regulation collected from pathway and interaction resources:
1. A0A8I6AM23 acts on Syp [Kinexus; PMID 8995399]
2. Alk acts on Syp [Kinexus; PMID 12522270]
3. Dnm1 activates Syp [SIGNOR; PMID 10823955]
4. Jak2 (Tyrosine-protein kinase JAK2) acts on Syp [Kinexus; PMID 8995399]
5. Prkca acts on Syp [Kinexus; PMID 11781100]
6. Prkcb (Protein kinase C beta type) acts on Syp [Kinexus; PMID 11781100]
7. Prkch (Protein kinase C eta type) acts on Syp [Kinexus; PMID 11781100]
8. Nr1i2 (Nuclear receptor subfamily 1 group I member 2) induces transcription of Syp [HTRI, HTRIdb, DoRothEA confidence D; PMID 19129222]
9. Pknox1 induces transcription of Syp [SIGNOR, TRRUST, DoRothEA confidence D; PMID 20864515]
10. Sp1 (Transcription factor Sp1) induces transcription of Syp [ExTRI, TRRUST, DoRothEA confidence D; PMID 12492469]
11. Binding partners, no direction known: A0A8I6APD1 [HINT, HPRD, SPIKE; PMID 11786535, 25755825, 16713569]; Ap1b1 [CA1, Cui2007, Wang; PMID 12498786]; Ap1g1 [HPRD, Lit-BM-17; PMID 12498786]; Sh3glb1 [HuRI, IntAct; PMID 32296183, 32814053]; Siah2 [HPRD, SPIKE; PMID 11786535, 16713569]; Vamp1 [CA1, Cui2007, Wang; PMID 12485399]